# Carotenoid biosynthesis - Listeria monocytogenes L312 (serotype 4b)
KEGG pathway lmol00906
Organism: Listeria monocytogenes L312 (serotype 4b) (Prokaryotes > Bacteria > Bacilli > Listeria)
The steps and any description are KEGG's general ones. This genome's genes are matched to them by orthology.
Class: Metabolism > Metabolism of terpenoids and polyketides

## Reactions
15-cis-Phytoene => all-trans-Phytofluene. 15-cis-Phytoene + Acceptor <=> all-trans-Phytofluene + Reduced acceptor (R09692, EC 1.3.99.28, 1.3.99.29, 1.3.99.31). Catalysed by phytoene desaturase: LMOL312_1001.
all-trans-Phytofluene => all-trans-zeta-Carotene. all-trans-Phytofluene + Acceptor <=> all-trans-zeta-Carotene + Reduced acceptor (R04787, EC 1.3.99.28, 1.3.99.29, 1.3.99.31). Catalysed by phytoene desaturase: LMOL312_1001.
all-trans-zeta-Carotene => all-trans-Neurosporene. all-trans-zeta-Carotene + Reduced acceptor + Oxygen <=> all-trans-Neurosporene + 2 H2O + Acceptor (R04798, EC 1.3.99.26, 1.3.99.28, 1.3.99.31). Catalysed by phytoene desaturase: LMOL312_1001.
all-trans-Neurosporene => Lycopene. all-trans-Neurosporene + Reduced acceptor + Oxygen <=> Lycopene + Acceptor + 2 H2O (R04800, EC 1.3.99.26, 1.3.99.31). Catalysed by phytoene desaturase: LMOL312_1001.

## Compounds on the reference map, across all species
Geranylgeranyl diphosphate; trans,trans-Farnesyl diphosphate; beta-Carotene; Prephytoene diphosphate; Presqualene diphosphate; all-trans-Phytoene; all-trans-Phytofluene; 15-cis-Phytoene; all-trans-zeta-Carotene; all-trans-Neurosporene; Lycopene; alpha-Carotene; beta-Zeacarotene; gamma-Carotene; Abscisate; Zeaxanthin; Antheraxanthin; Astaxanthin; Canthaxanthin; Capsanthin; Capsorubin; delta-Carotene; Zeinoxanthin; beta-Cryptoxanthin; Echinenone; Lutein; Neoxanthin; Neurosporaxanthin; Torulene; Violaxanthin; Strigol; Phaseic acid; 9'-cis-Neoxanthin; 9-cis-Violaxanthin; Xanthoxin; Xanthoxic acid; Abscisic aldehyde; Abscisic alcohol; 8'-Hydroxyabscisate; 9,9'-dicis-zeta-Carotene; 7,9,7',9'-tetracis-Lycopene; 1'-Hydroxy-gamma-carotene; 1'-Hydroxytorulene; 1'-Hydroxy-gamma-carotene glucoside; 1'-Hydroxy-gamma-carotene glucoside ester; 3,4-Dehydrolycopene; 3,4-Dehydrorhodopin; Anhydrorhodovibrin; Rhodovibrin; Hydroxyspirilloxanthin; Spirilloxanthin; 2-Ketospirilloxanthin; 2,2'-Diketospirilloxanthin; 3,4-Dihydroanhydrorhodovibrin; 3',4'-Dihydrorhodovibrin; 3,4,3',4'-Tetrahydrospirilloxanthin; Chloroxanthin; 3,4-Dihydrospheroidene; Demethylspheroidene; Spheroidene; Hydroxyspheroidene; Spheroidenone; Hydroxyspheroidenone; Chlorobactene; Hydroxychlorobactene; Hydroxychlorobactene glucoside; Hydroxychlorobactene glucoside ester; (2'S)-Deoxymyxol 2'-(2,4-di-O-methyl-alpha-L-fucoside); (3R,2'S)-Myxol 2'-(2,4-di-O-methyl-alpha-L-fucoside); (2'S)-Deoxymyxol 2'-alpha-L-fucoside; (3R,2'S)-Myxol 2'-alpha-L-fucoside; (3S,2'S)-4-Ketomyxol 2'-alpha-L-fucoside; Isorenieratene; 3'-Hydroxyechinenone; 3-Hydroxyechinenone; Phoenicoxanthin; Adonixanthin; Zeaxanthin diglucoside; Abscisic acid glucose ester; Dihydrophaseic acid; alpha-Cryptoxanthin; Thermocryptoxanthin; Thermozeaxanthin; Thermobiszeaxanthin; 4,4'-Diapophytoene; 4,4'-Diaponeurosporene; 4,4'-Diaponeurosporenic acid; Glucosyl-4,4'-diaponeurosporenoate; Staphyloxanthin; Rhodopinal; Rhodopinal glucoside; (2S,2'S)-Oscillol; (2S,2'S)-Oscillol 2,2'-di(alpha-L-fucoside); epsilon-Carotene; R.g.-Keto I; R.g.-Keto III; Thiothece-474; Okenone; Caloxanthin; Nostoxanthin; 7,8-Dihydro-beta-carotene; beta-Isorenieratene; Astaxanthin diester; Strigolactone ABC-rings; 5-Deoxystrigol; 7,9,9'-tricis-Neurosporene; 9,15,9'-tricis-zeta-Carotene; 15,9'-dicis-Phytofluene; 1-Hydroxy-1,2-dihydrolycopene; 4,4'-Diapolycopene; 4,4'-Diapolycopenedial; 4'-Apo-beta,psi-caroten-4'-al; 9-cis-beta-Carotene; 9-cis-10'-Apo-beta-carotenal; Carlactone; 4,4'-Diapolycopene-4,4'-dioate; Dihydroisopentenyldehydrorhodopin; Isopentenyldehydrorhodopin; Dihydrobisanhydrobacterioruberin; 1'-Hydroxy-1',2'-dihydro-beta,psi-caroten-4'-one; Bisanhydrobacterioruberin; Monoanhydrobacterioruberin; Bacterioruberin

## Related pathways
Terpenoid backbone biosynthesis
